# Lipid metabolism > lipid degradation > fatty acid degradation > core beta-oxidation > 3-ketoacyl-CoA thiolase (KAT)

Organism: Oryza sativa ssp. indica
Source: MapMan bin assignment (PLAZA 5.0)

Genes assigned to this bin (2):
- OsR498G0205010200.01
- OsR498G1018841900.01

Identifier: 5.7.3.2.3
Parent bin: Lipid metabolism > lipid degradation > fatty acid degradation > core beta-oxidation
